Alanine, aspartate and glutamate metabolism in Corynebacterium sanguinis
Subsystem of 570374.3 (emmamglass/ProbioticsAndWomensHealth), a genome-scale metabolic model of Corynebacterium sanguinis. It holds 16 reactions and 25 genes.
The model file names no subsystems; reactions are grouped by the subsystem or pathway that their identifiers have in BiGG, VMH, KEGG or MetaCyc, so a group may be only a fragment of its pathway.
Identifiers like melm:C7H73_00375 are KEGG genes, often of other species, which seem to stand in for this genome's matching genes.

1. Alanine--Glyoxylate Aminotransferase (rxn32557_c), EC 2.6.1.44
   L-Alanine + Glyoxalate <-> Pyruvate + Glycine  (cytosol)
   Genes: melm:C7H73_00375

2. ALT (rxn38029_c), EC 2.6.1.2
   2-Oxoglutarate + L-Alanine <-> Pyruvate + L-Glutamate  (cytosol)
   Genes: csan:E3227_05065

3. Glutamate-Ammonia Ligase (rxn19836_c), EC 6.3.1.2
   ATP + NH3 + L-Glutamate -> ADP + Phosphate + L-Glutamine + H+  (cytosol)
   Genes: csan:E3227_01725 or csan:E3227_07325 or csan:E3227_07270

4. GLUN (rxn30680_c), EC 3.5.1.2, 3.5.1.38, 6.3.5.4
   L-Glutamine + H2O -> L-Glutamate + NH3  (cytosol)
   Genes: csan:E3227_03790 or csan:E3227_08950 or haxi:HAALTHF_04080n or csan:E3227_08945 or ftn:FTN_0171

5. GOGAT (rxn27889_c), EC 1.4.1.13
   NADP + 2 L-Glutamate <-> NADPH + 2-Oxoglutarate + L-Glutamine + H+  (cytosol)
   Genes: din:Selin_1387 or csan:E3227_01720 or csan:E3227_01715

6. Glutamate Dehydrogenase 2 (rxn27887_c), EC 1.4.1.3, 1.4.1.4
   H2O + NADP + L-Glutamate <-> NADPH + NH3 + 2-Oxoglutarate + H+  (cytosol)
   Genes: din:Selin_1387 or csan:E3227_07950 or csan:E3227_01720 or csan:E3227_01715

7. 2-Oxoglutaramate amidohydrolase (rxn31885_c), EC 3.5.1.-, 3.5.1.111, 3.5.1.3
   2-Oxoglutaramate + H2O <-> NH3 + 2-Oxoglutarate  (cytosol)
   Genes: mete:tca_01749

8. Glucosamine--Fructose-6-Phosphate Aminotransferase (Isomerizing) (rxn32371_c), EC 2.6.1.16
   D-fructose-6-phosphate + L-Glutamine <-> D-Glucosamine phosphate + L-Glutamate  (cytosol)
   Genes: csan:E3227_02135 or red:roselon_00100

9. AS (rxn38046_c), EC 6.3.5.4
   H2O + ATP + L-Aspartate + L-Glutamine -> PPi + AMP + L-Glutamate + 2 H+ + L-Asparagine  (cytosol)
   Genes: csan:E3227_07420

10. ASNN (rxn30618_c), EC 3.5.1.1, 3.5.1.38
   L-Asparagine + H2O -> NH3 + L-Aspartate  (cytosol)
   Genes: csan:E3227_07635 or slau:SLA_1544

11. ARGSS (rxn27717_c), EC 6.3.4.5
   Citrulline + ATP + L-Aspartate -> PPi + AMP + 2 H+ + L-Argininosuccinate  (cytosol)
   Genes: csan:E3227_09655

12. 2-(Nomega-L-arginino)succinate arginine-lyase (fumarate-forming) (rxn27716_c), EC 4.3.2.1
   L-Argininosuccinate <-> L-Arginine + Fumarate  (cytosol)
   Genes: csan:E3227_09650

13. L-Aspartate ammonia-lyase (rxn00347_c), EC 3.5.1.38, 4.3.1.1
   L-Aspartate <-> NH3 + Fumarate  (cytosol)
   Genes: csan:E3227_09325

14. 2-Oxosuccinamate amidohydrolase (rxn24177_c), EC 3.5.1.-, 3.5.1.3
   2-Oxosuccinamate + H2O <-> NH3 + Oxaloacetate  (cytosol)
   Genes: mete:tca_01749

15. Succinate-Semialdehyde Dehydrogenase (Nad(P)+) (rxn32195_c), EC 1.2.1.16, 1.2.1.79
   4-Oxobutanoate + H2O + NADP <-> NADPH + Succinate + 2 H+  (cytosol)
   Genes: csan:E3227_02515 or csan:E3227_07170

16. Succinate-semialdehyde dehydrogenase (rxn31894_c), EC 1.2.1.16, 1.2.1.24
   H2O + NAD + 4-Oxobutanoate <-> NADH + Succinate + 2 H+  (cytosol)
   Genes: csan:E3227_02515 or csan:E3227_07170